Taurine Metabolism (SMP0381448, PW389302)

Organism: Prevotella disiens FB035-09AN
Category: Metabolite Pathway / Metabolic
Propagated by homology from SMP0000797

Genes in the diagram
HMPREF9296_1264, HMPREF9296_1540, HMPREF9296_0428, HMPREF9296_2404

Compounds and other labels in the diagram
Adenosine diphosphate; Adenosine triphosphate; Aminoacetaldehyde; Carbon dioxide; Hydrogen Ion; Oxoglutaric acid; Oxygen; Phosphate; Protein; Succinic acid; Sulfite; Taurine; Water

Description
Taurine enters into the cytoplasm through a taurine ATP-binding cassette (ABC) transporters. Once inside, the enzyme taurine dioxygenase encourages the interaction between taurine, oxoglutaric acid and oxygen resulting in the release of succinic acid, sulfite, aminoacetaldehyde, and carbon dioxide.